One subsystem of EMBL GEMs Formosa agariphila KMM 3901 type strain KMM 3901, a genome-scale metabolic model of Formosa agariphila KMM 3901 type strain KMM 3901: 4 reactions and 4 genes.
The model file names no subsystems; reactions are grouped by the subsystem or pathway that their identifiers have in BiGG, VMH, KEGG or MetaCyc, so a group may be only a fragment of its pathway.

- Coenzyme A + H2O => 2 H+ + Pantetheine 4'-phosphate + Adenosine 3',5'-bisphosphate in the cytosol. Acyl Carrier Protein Synthase (EC 3.6.1.-), encoded by WP_038530138.1.
- 2 S-Adenosyl-L-methionine + Coproporphyrinogen III + 2 Nicotinamide adenine dinucleotide phosphate - reduced + 2 Ferredoxin (oxidized form 4:2) => 2 CO2 + 2 5'-Deoxyadenosine + 2 H+ + 2 L-Methionine + 2 Nicotinamide adenine dinucleotide phosphate + Protoporphyrinogen IX + 2 Ferredoxin (reduced form 4:2) in the cytosol. Oxygen Independent coproporphyrinogen-III oxidase, encoded by WP_051774897.1.
- 3 Menaquinone 8 + Protoporphyrinogen IX => 3 Menaquinol 8 + Protoporphyrin in the cytosol. Protoporphyrinogen oxidase (anaerobic, menaquinone), encoded by WP_038529687.1.
- D-4'-Phosphopantothenate + CTP + L-Cysteine => N-((R)-4-Phosphopantothenoyl)-L-cysteine + CDP + H+ + Phosphate in the cytosol. Phosphopantothenate-cysteine ligase (EC 6.3.2.5), encoded by WP_038530831.1.

Genes: WP_038530138.1, WP_051774897.1, WP_038530831.1, WP_038529687.1

Subsystem: Vitamins and Cofactor Biosynthesis